Phosphatidylglycerol biosynthesis in Hamiltosporidium tvaerminnensis

Class: Phospholipid metabolism. Proteins placed by automatic annotation (unreviewed entries).

Sub-pathway: phosphatidylglycerol from CDP-diacylglycerol
Step 1 of 2: CDP-diacylglycerol--glycerol-3-phosphate 1-phosphatidyltransferase (EC 2.7.8.5). Genes: CWI38_1139p0010 (A0A4Q9LUX1), CWI38_0245p0010 (A0A4Q9LZ20), CWI38_0089p0030 (A0A4V2JYA5)
  a CDP-1,2-diacyl-sn-glycerol + sn-glycerol 3-phosphate = a 1,2-diacyl-sn-glycero-3-phospho-(1'-sn-glycero-3'-phosphate) + CMP + H(+) [RHEA:12593]
